MapMan bin: RNA biosynthesis > RNA polymerase II-dependent transcription > transcription elongation > PAF1C transcription initiation and elongation complex > component VIP4/LEO1
Species: Lotus japonicus
Database: MapMan bin assignment (MapMan store resource 543)
Identifier: 15.3.5.1.2
Parent bin: RNA biosynthesis > RNA polymerase II-dependent transcription > transcription elongation > PAF1C transcription initiation and elongation complex

Genes assigned to this bin (1):
- lotjagi1g1v0189700
